Osmoregulated periplasmic glucan (OPG) biosynthesis in Planctopirus limnophila DSM 3776

Class: Glycan metabolism. Proteins placed by automatic annotation (unreviewed entries).

Other members. Genes: Plim_0888 (D5SSI4)
